Gut microbiome atlas model msp_0576: Histidine metabolism
Organism: unclassified Roseburia (metagenomic species pangenome msp_0576)
11 reactions.
The model file names no subsystems; reactions are grouped by the subsystem or pathway that their identifiers have in BiGG, VMH, KEGG or MetaCyc, so a group may be only a fragment of its pathway.

- ATP + PRPP -> PPi + Phosphoribosyl-ATP in the cytosol. 1-(5-Phospho-D-ribosyl)-ATP:pyrophosphate phosphoribosyl-transferase (EC 2.4.2.17), no gene assigned.
- H2O + Phosphoribosyl-ATP -> PPi + Phosphoribosyl-AMP in the cytosol. Phosphoribosyl-ATP pyrophosphohydrolase (EC 3.6.1.31), no gene assigned.
- H2O + Phosphoribosyl-AMP <-> phosphoribosylformiminoaicar-phosphate in the cytosol. 1-(5-phospho-D-ribosyl)-AMP 1,6-hydrolase (EC 3.5.4.19), no gene assigned.
- phosphoribosylformiminoaicar-phosphate <-> phosphoribulosylformimino-AICAR-phosphate in the cytosol. N-(5'-Phospho-D-ribosylformimino)-5-amino-1- (EC 5.3.1.16), no gene assigned.
- L-Glutamine + phosphoribulosylformimino-AICAR-phosphate -> L-Glutamate + H+ + D-erythro-imidazol-glycerol-phosphate + AICAR in the cytosol. Imidazole-glycerol-3-phosphate synthase (EC 2.4.2.-, 4.1.3.-, 4.3.2.10), no gene assigned.
- L-Glutamate + 5-Formiminotetrahydrofolate <-> Tetrahydrofolate + N-Formimino-L-glutamate in the cytosol. 5-Formiminotetrahydrofolate:L-glutamate N-formiminotransferase (EC 2.1.2.5), no gene assigned.
- 2-Oxoglutarate + L-histidinol-phosphate <-> L-Glutamate + imidazole acetol-phosphate in the cytosol. 5-Amino-2-oxopentanoate:2-oxoglutarate aminotransferase (EC 2.6.1.9), no gene assigned.
- D-erythro-imidazol-glycerol-phosphate -> H2O + imidazole acetol-phosphate in the cytosol. D-erythro-1-(Imidazol-4-yl)glycerol 3-phosphate hydro-lyase (EC 4.2.1.19), no gene assigned.
- H2O + 4-Imidazolone-5-propanoate -> N-Formimino-L-glutamate in the cytosol. 4-imidazolone-5-propanoate amidohydrolase (EC 3.5.2.7), no gene assigned.
- 4-Imidazolone-5-propanoate -> H2O + Urocanate in the cytosol. 4,5-Dihydro-4-oxo-5-imidazolepropanoate hydro-lyase (EC 4.2.1.49), no gene assigned.
- H2O + L-histidinol-phosphate -> Phosphate + H+ + L-Histidinol in the cytosol. L-Histidinol-phosphate phosphohydrolase (EC 3.1.3.15), no gene assigned.